Mitochondrial fatty acid beta-oxidation in Cuculus canorus

Class: Lipid metabolism. Proteins placed by automatic annotation (unreviewed entries).

Member: medium-chain acyl-CoA dehydrogenase (EC 1.3.8.7). Genes: N303_13294 (A0A091G821)
  hexanoyl-CoA + oxidized [electron-transfer flavoprotein] + H(+) = (2E)-hexenoyl-CoA + reduced [electron-transfer flavoprotein] [RHEA:43464]
  oxidized [electron-transfer flavoprotein] + hexadecanoyl-CoA + H(+) = (2E)-hexadecenoyl-CoA + reduced [electron-transfer flavoprotein] [RHEA:43448]
  tetradecanoyl-CoA + oxidized [electron-transfer flavoprotein] + H(+) = (2E)-tetradecenoyl-CoA + reduced [electron-transfer flavoprotein] [RHEA:47316]
  dodecanoyl-CoA + oxidized [electron-transfer flavoprotein] + H(+) = (2E)-dodecenoyl-CoA + reduced [electron-transfer flavoprotein] [RHEA:47296]
  a medium-chain 2,3-saturated fatty acyl-CoA + oxidized [electron-transfer flavoprotein] + H(+) = a medium-chain (2E)-enoyl-CoA + reduced [electron-transfer flavoprotein] [RHEA:14477]
  pentanoyl-CoA + oxidized [electron-transfer flavoprotein] + H(+) = (2E)-pentenoyl-CoA + reduced [electron-transfer flavoprotein] [RHEA:43456]
  decanoyl-CoA + oxidized [electron-transfer flavoprotein] + H(+) = (2E)-decenoyl-CoA + reduced [electron-transfer flavoprotein] [RHEA:48176]
  octanoyl-CoA + oxidized [electron-transfer flavoprotein] + H(+) = (2E)-octenoyl-CoA + reduced [electron-transfer flavoprotein] [RHEA:48180]
Member: long-chain-acyl-CoA dehydrogenase (EC 1.3.8.8). Genes: N303_01554 (A0A091GF72)
  hexanoyl-CoA + oxidized [electron-transfer flavoprotein] + H(+) = (2E)-hexenoyl-CoA + reduced [electron-transfer flavoprotein] [RHEA:43464]
  oxidized [electron-transfer flavoprotein] + hexadecanoyl-CoA + H(+) = (2E)-hexadecenoyl-CoA + reduced [electron-transfer flavoprotein] [RHEA:43448]
  tetradecanoyl-CoA + oxidized [electron-transfer flavoprotein] + H(+) = (2E)-tetradecenoyl-CoA + reduced [electron-transfer flavoprotein] [RHEA:47316]
  dodecanoyl-CoA + oxidized [electron-transfer flavoprotein] + H(+) = (2E)-dodecenoyl-CoA + reduced [electron-transfer flavoprotein] [RHEA:47296]
  decanoyl-CoA + oxidized [electron-transfer flavoprotein] + H(+) = (2E)-decenoyl-CoA + reduced [electron-transfer flavoprotein] [RHEA:48176]
  octanoyl-CoA + oxidized [electron-transfer flavoprotein] + H(+) = (2E)-octenoyl-CoA + reduced [electron-transfer flavoprotein] [RHEA:48180]
  eicosanoyl-CoA + oxidized [electron-transfer flavoprotein] + H(+) = (2E)-eicosenoyl-CoA + reduced [electron-transfer flavoprotein] [RHEA:47236]
  oxidized [electron-transfer flavoprotein] + (9Z)-octadecenoyl-CoA + H(+) = (2E,9Z)-octadecadienoyl-CoA + reduced [electron-transfer flavoprotein] [RHEA:47300]
  octadecanoyl-CoA + oxidized [electron-transfer flavoprotein] + H(+) = (2E)-octadecenoyl-CoA + reduced [electron-transfer flavoprotein] [RHEA:47240]
  a long-chain 2,3-saturated fatty acyl-CoA + oxidized [electron-transfer flavoprotein] + H(+) = a long-chain (2E)-enoyl-CoA + reduced [electron-transfer flavoprotein] [RHEA:17721]
  (5Z)-tetradecenoyl-CoA + oxidized [electron-transfer flavoprotein] + H(+) = (2E,5Z)-tetradecadienoyl-CoA + reduced [electron-transfer flavoprotein] [RHEA:47448]
  docosanoyl-CoA + oxidized [electron-transfer flavoprotein] + H(+) = (2E)-docosenoyl-CoA + reduced [electron-transfer flavoprotein] [RHEA:47228]
  tetracosanoyl-CoA + oxidized [electron-transfer flavoprotein] + H(+) = (2E)-tetracosenoyl-CoA + reduced [electron-transfer flavoprotein] [RHEA:47232]
